MapMan bin: Lipid metabolism > fatty acid metabolism > acetyl-CoA generation > plastidial pyruvate dehydrogenase complex > dihydrolipoamide acetyltransferase component E2
Species: Oryza sativa Japonica Group
Database: MapMan bin assignment (MapMan store resource 541)
Identifier: 5.1.2.2.2
Parent bin: Lipid metabolism > fatty acid metabolism > acetyl-CoA generation > plastidial pyruvate dehydrogenase complex

Genes assigned to this bin (3):
- LOC4345640 (dihydrolipoyllysine-residue acetyltransferase component 4 of pyruvate dehydrogenase complex, chloroplastic)
- LOC4347022 (dihydrolipoyllysine-residue acetyltransferase component 4 of pyruvate dehydrogenase complex, chloroplastic)
- LOC4351678 (dihydrolipoyllysine-residue acetyltransferase component 5 of pyruvate dehydrogenase complex, chloroplastic)
